One subsystem of Bipolaris_sorokiniana_COBRApy_compatible (JorgeAEP/JorgeEspejel_MasterThesis), a genome-scale metabolic model of Bipolaris sorokiniana: 24 reactions and 33 genes.

- ATP + CoA + Acetate <=> Diphosphate + AMP + Acetyl-CoA in the system. acetate:CoA ligase (AMP-forming) (EC 6.2.1.1), encoded by COCSADRAFT_208038 or COCSADRAFT_315683 or COCSADRAFT_98455. Rhea 23179; KEGG R00235. Included by getKEGGModelForOrganism (using HMMs)
- ATP + Acetate <=> ADP + Acetyl phosphate in the system. ATP:acetate phosphotransferase (EC 2.7.2.1, 2.7.2.15), encoded by COCSADRAFT_37544. Rhea 11355; KEGG R00315. Included by getKEGGModelForOrganism (using HMMs)
- NAD+ + (S)-Malate <=> NADH + Oxaloacetate + H+ in the system. (S)-malate:NAD+ oxidoreductase (EC 1.1.1.37, 1.1.1.299), encoded by COCSADRAFT_38228 or COCSADRAFT_34301. Rhea 21435; KEGG R00342. Included by getKEGGModelForOrganism (using HMMs)
- H2O + O-Phospho-L-serine <=> Orthophosphate + L-Serine in the system. O-phospho-L-serine phosphohydrolase (EC 3.1.3.3), encoded by COCSADRAFT_40316. Rhea 21211; KEGG R00582. Included by getKEGGModelForOrganism (using HMMs)
- Glyoxylate + L-Serine <=> Glycine + Hydroxypyruvate in the system. L-serine:glyoxylate aminotransferase (EC 2.6.1.45), encoded by COCSADRAFT_38594. Rhea 19128; KEGG R00588. Included by getKEGGModelForOrganism (using HMMs)
- H2O + Glycine + 5,10-Methylenetetrahydrofolate <=> L-Serine + Tetrahydrofolate in the system. 5,10-methylenetetrahydrofolate:glycine hydroxymethyltransferase (EC 2.1.2.1), encoded by COCSADRAFT_33708 or COCSADRAFT_35117. Rhea 15484; KEGG R00945. Included by getKEGGModelForOrganism (using HMMs)
- L-Serine + 5,6,7,8-Tetrahydromethanopterin <=> H2O + Glycine + 5,10-Methylenetetrahydromethanopterin in the system. 5,10-methylenetetrahydromethanopterin:glycine hydroxymethyltransferase (EC 2.1.2.1), encoded by COCSADRAFT_33708 or COCSADRAFT_35117. KEGG R09099. Included by getKEGGModelForOrganism (using HMMs)
- NAD+ + D-Glycerate <=> NADH + H+ + Hydroxypyruvate in the system. D-glycerate:NAD+ 2-oxidoreductase (EC 1.1.1.26, 1.1.1.29, 1.1.1.81), encoded by COCSADRAFT_39975 or COCSADRAFT_32351 or COCSADRAFT_197463. Rhea 17908; KEGG R01388. Included by getKEGGModelForOrganism (using HMMs)
- Oxygen + Methanol <=> Hydrogen peroxide + Formaldehyde in the system. methanol:oxygen oxidereductase (EC 1.1.3.13), encoded by COCSADRAFT_88742 or COCSADRAFT_188647. KEGG R00608. Included by getKEGGModelForOrganism (using HMMs)
- Formaldehyde + D-Xylulose 5-phosphate <=> D-Glyceraldehyde 3-phosphate + Glycerone in the system. D-xylulose-5-phosphate:formaldehyde glycolaldehydetransferase (EC 2.2.1.3), encoded by COCSADRAFT_36437 or COCSADRAFT_77503. Rhea 24267; KEGG R01440. Included by getKEGGModelForOrganism (using HMMs)
- D-Fructose 1,6-bisphosphate <=> Glycerone phosphate + D-Glyceraldehyde 3-phosphate in the system. D-fructose-1,6-bisphosphate D-glyceraldehyde-3-phosphate-lyase (glycerone-phosphate-forming) (EC 4.1.2.13), encoded by COCSADRAFT_39837 or COCSADRAFT_35847 or COCSADRAFT_36944. Rhea 14732; KEGG R01068. Included by getKEGGModelForOrganism (using HMMs)
- ATP + Glycerone <=> ADP + Glycerone phosphate in the system. ATP:glycerone phosphotransferase (EC 2.7.1.29), encoded by COCSADRAFT_29733 or COCSADRAFT_141387. Rhea 15776; KEGG R01011. Included by getKEGGModelForOrganism (using HMMs)
- L-Tyrosine <=> CO2 + Tyramine in the system. L-tyrosine carboxy-lyase (tyramine-forming) (EC 4.1.1.25, 4.1.1.28), encoded by COCSADRAFT_165237. Rhea 14348; KEGG R00736. Included by getKEGGModelForOrganism (using HMMs)
- 2-Oxoglutarate + O-Phospho-L-serine <=> L-Glutamate + 3-Phosphonooxypyruvate in the system. 3-phosphoserine:2-oxoglutarate aminotransferase (EC 2.6.1.52), encoded by COCSADRAFT_257183. Rhea 14332; KEGG R04173. Included by getKEGGModelForOrganism (using HMMs)
- NAD+ + 3-Phospho-D-glycerate <=> NADH + H+ + 3-Phosphonooxypyruvate in the system. 3-phospho-D-glycerate:NAD+ 2-oxidoreductase (EC 1.1.1.95), encoded by COCSADRAFT_142735. Rhea 12644; KEGG R01513. Included by getKEGGModelForOrganism (using HMMs)
- NAD+ + S-(Hydroxymethyl)glutathione <=> NADH + H+ + S-Formylglutathione in the system. S-(hydroxymethyl)glutathione dehydrogenase (EC 1.1.1.284), encoded by COCSADRAFT_128373. Rhea 19988; KEGG R06983. Included by getKEGGModelForOrganism (using HMMs)
- H2O + S-Formylglutathione <=> Glutathione + Formate in the system. S-formylglutathione hydrolase (EC 3.1.2.12), encoded by XP_007698778.1. Rhea 14964; KEGG R00527. Included by getKEGGModelForOrganism (using HMMs)
- NAD+ + Formate <=> NADH + CO2 + H+ in the system. formate:NAD+ oxidoreductase (EC 1.17.1.9), encoded by COCSADRAFT_102003. Rhea 15988; KEGG R00519. Included by getKEGGModelForOrganism (using HMMs)
- NAD+ + (2R)-3-Sulfolactate <=> NADH + H+ + 3-Sulfopyruvate in the system. (2R)-3-sulfolactate:NAD+ oxidoreductase (EC 1.1.1.37, 1.1.1.337), encoded by COCSADRAFT_38228 or COCSADRAFT_34301. Rhea 15536; KEGG R07136. Included by getKEGGModelForOrganism (using HMMs)
- ATP + D-Glycerate <=> ADP + 2-Phospho-D-glycerate in the system. ATP:(R)-glycerate 2-phosphotransferase (EC 2.7.1.165), encoded by COCSADRAFT_257942. KEGG R08572. Included by getKEGGModelForOrganism (using HMMs)
- 2-Phospho-D-glycerate <=> H2O + Phosphoenolpyruvate in the system. 2-phospho-D-glycerate hydro-lyase (phosphoenolpyruvate-forming) (EC 4.2.1.11), encoded by COCSADRAFT_38954. Rhea 10167; KEGG R00658. Included by getKEGGModelForOrganism (using HMMs)
- 2-Phospho-D-glycerate <=> 3-Phospho-D-glycerate in the system. D-phosphoglycerate 2,3-phosphomutase (EC 5.4.2.11, 5.4.2.12), encoded by COCSADRAFT_33605. Rhea 15904; KEGG R01518. Included by getKEGGModelForOrganism (using HMMs)
- ATP + D-Fructose 6-phosphate <=> ADP + D-Fructose 1,6-bisphosphate in the system. ATP:D-fructose-6-phosphate 1-phosphotransferase (EC 2.7.1.11), encoded by COCSADRAFT_235998. Rhea 16112; KEGG R00756. Included by getKEGGModelForOrganism (using HMMs)
- H2O + D-Fructose 1,6-bisphosphate <=> Orthophosphate + D-Fructose 6-phosphate in the system. D-fructose-1,6-bisphosphate 1-phosphohydrolase (EC 3.1.3.11), encoded by COCSADRAFT_108506. Rhea 11067; KEGG R00762. Included by getKEGGModelForOrganism (using HMMs)

Genes: COCSADRAFT_208038, COCSADRAFT_315683, COCSADRAFT_98455, COCSADRAFT_37544, COCSADRAFT_38228, COCSADRAFT_34301, COCSADRAFT_102003, XP_007698778.1, COCSADRAFT_40316, COCSADRAFT_38594, COCSADRAFT_88742, COCSADRAFT_188647, COCSADRAFT_38954, COCSADRAFT_165237, COCSADRAFT_235998, COCSADRAFT_108506, COCSADRAFT_33708, COCSADRAFT_35117, COCSADRAFT_29733, COCSADRAFT_141387, COCSADRAFT_39837, COCSADRAFT_35847, COCSADRAFT_36944, COCSADRAFT_39975, COCSADRAFT_32351, COCSADRAFT_197463, COCSADRAFT_36437, COCSADRAFT_77503, COCSADRAFT_142735, COCSADRAFT_33605, COCSADRAFT_257183, COCSADRAFT_128373, COCSADRAFT_257942

Subsystem: Methane metabolism